Organism: Cribrihabitans marinus. Proteins placed by automatic annotation (unreviewed entries).

Member: glycine hydroxymethyltransferase (EC 2.1.2.1); D-alanine 2-hydroxymethyltransferase (EC 2.1.2.7). Genes: glyA (SAMN05444007_106173, A0A1H7B3T8)
  (6R)-5,10-methylene-5,6,7,8-tetrahydrofolate + glycine + H2O = (6S)-5,6,7,8-tetrahydrofolate + L-serine [RHEA:15481]
  (6R)-5,10-methylene-5,6,7,8-tetrahydrofolate + D-alanine + H2O = 2-methylserine + (6S)-5,6,7,8-tetrahydrofolate [RHEA:10064]
Member: methylenetetrahydrofolate reductase (NADH) (EC 1.5.1.54); methylenetetrahydrofolate reductase [NAD(P)H] (EC 1.5.1.20). Genes: SAMN05444007_106143 (A0A1H7AT26)
  (6S)-5-methyl-5,6,7,8-tetrahydrofolate + NAD(+) = (6R)-5,10-methylene-5,6,7,8-tetrahydrofolate + NADH + H(+) [RHEA:19821]
Member: formate--tetrahydrofolate ligase (EC 6.3.4.3). Genes: fhs (SAMN05444007_10673, A0A1H7AY14)
  (6S)-5,6,7,8-tetrahydrofolate + formate + ATP = (6R)-10-formyltetrahydrofolate + ADP + phosphate [RHEA:20221]
Member: methenyltetrahydrofolate cyclohydrolase (EC 3.5.4.9); methylenetetrahydrofolate dehydrogenase (NADP(+)) (EC 1.5.1.5). Genes: folD (SAMN05444007_10675, A0A1H7AV78)
  (6R)-5,10-methenyltetrahydrofolate + H2O = (6R)-10-formyltetrahydrofolate + H(+) [RHEA:23700]
  (6R)-5,10-methylene-5,6,7,8-tetrahydrofolate + NADP(+) = (6R)-5,10-methenyltetrahydrofolate + NADPH [RHEA:22812]

Pathway: tetrahydrofolate interconversion (one-carbon metabolism) in Cribrihabitans marinus.
